One subsystem of Path2Models BMID000000140519, a genome-scale metabolic model of Carnobacterium sp. (strain 17-4): 11 reactions and 12 genes.
The model assigns no subsystems; reactions are grouped by the KEGG pathway of their KEGG reaction, so a group may be only a fragment of its pathway. Arrows are two-way because the pipeline did not curate directions.

1. ATP:thiamine-diphosphate phosphotransferase, EC 2.7.4.15, 2.7.6.2
   Thiamin triphosphate + ADP <-> ATP + Thiamine diphosphate  (intracellular)
   Genes: CAR_c09810
   KEGG R00616

2. ATP:thiamine diphosphotransferase, EC 2.7.6.2
   H(+) + AMP + Thiamine diphosphate <-> ATP + Thiamine  (intracellular)
   Genes: CAR_c09810
   KEGG R00619

3. Thiamin-triphosphate phosphohydrolase, EC 3.6.1.28
   Thiamin triphosphate + H2O <-> H(+) + Thiamine diphosphate + phosphate  (intracellular)
   Genes: CAR_c09810 or MetaCyc_GHHT_756_MONOMER
   KEGG R00618

4. ATP:thiamin-phosphate phosphotransferase, EC 2.7.4.16
   ATP + thiamine(1+) monophosphate(2-) <-> ADP + Thiamine diphosphate  (intracellular)
   KEGG R00617

5. L-cysteine:[ThiI] sulfurtransferase, EC 2.8.1.7
   L-cysteine zwitterion + [Enzyme]-cysteine <-> L-alanine zwitterion + [Enzyme]-S-sulfanylcysteine  (intracellular)
   Genes: CAR_c04420 or CAR_c08310 or CAR_c08610
   KEGG R07460

6. R07461
   [Enzyme]-S-sulfanylcysteine + C15813 <-> C15814  (intracellular)
   Genes: CAR_c08320
   KEGG R07461

7. ATP:4-methyl-5-(2-hydroxyethyl)-thiazole 2-phosphotransferase, EC 2.7.1.50
   H(+) + ADP + 4-methyl-5-(2-phosphonatooxyethyl)thiazole(2-) <-> ATP + 5-(2-hydroxyethyl)-4-methylthiazole  (intracellular)
   Genes: CAR_c00180 or MetaCyc_GHHT_18_MONOMER
   KEGG R04448

8. ATP:4-amino-2-methyl-5-phosphomethylpyrimidine phosphotransferase, EC 2.7.4.7
   2-Methyl-4-amino-5-hydroxymethylpyrimidine diphosphate + ADP <-> ATP + 4-amino-2-methyl-5-phosphonatomethylpyrimidine(2-)  (intracellular)
   Genes: CAR_c00190 or MetaCyc_GHHT_19_MONOMER
   KEGG R04509

9. ATP:4-amino-5-hydroxymethyl-2-methylpyrimidine 5-phosphotransferase, EC 2.7.1.49
   H(+) + ADP + 4-amino-2-methyl-5-phosphonatomethylpyrimidine(2-) <-> ATP + 4-amino-5-hydroxymethyl-2-methylpyrimidine  (intracellular)
   Genes: CAR_c00190 or MetaCyc_GHHT_19_MONOMER
   KEGG R03471

10. 2-methyl-4-amino-5-hydroxymethylpyrimidine-diphosphate:4-methyl-5-(2-phosphoethyl)-thiazole 2-methyl-4-aminopyridine-5-methenyltransferase, EC 2.5.1.3
   H(+) + 2-Methyl-4-amino-5-hydroxymethylpyrimidine diphosphate + 4-methyl-5-(2-phosphonatooxyethyl)thiazole(2-) <-> diphosphate(3-) + thiamine(1+) monophosphate(2-)  (intracellular)
   Genes: CAR_c00200 or MetaCyc_GHHT_20_MONOMER
   KEGG R03223

11. 1-Deoxy-D-xylulose-5-phosphate pyruvate-lyase (carboxylating), EC 2.2.1.7
   H(+) + pyruvate + D-glyceraldehyde 3-phosphate <-> CO(2) + 1-deoxy-D-xylulose 5-phosphate(2-)  (intracellular)
   KEGG R05636

Subsystem: Thiamine metabolism